Organism: Homo sapiens
Evidence: text mining, prediction, high-throughput screens or automatic expansion of pathway diagrams; not curated as such by hand

Text-mined or predicted regulation:
- CREB1 (Cyclic AMP-responsive element-binding protein 1) induces transcription of [this gene product] [GEREDB; PMID 17442045]
- MYT1 (Myelin transcription factor 1) induces transcription of [this gene product] [ExTRI; PMID 20607863]

Intercellular roles and location: cell surface, intracellular, plasma membrane, plasma membrane transmembrane, transmembrane, transmembrane predicted

Target: OPALIN
Identifier: Q96PE5
Protein name: Opalin